Purine nucleoside salvage in Knoellia locipacati

Class: Purine metabolism. Proteins placed by automatic annotation (unreviewed entries).

Member: S-methyl-5'-thioinosine phosphorylase (EC 2.4.2.44). Genes: KLO01_11650 (A0A512SYU3)
  S-methyl-5'-thioinosine + phosphate = 5-(methylsulfanyl)-alpha-D-ribose 1-phosphate + hypoxanthine [RHEA:30643]
Member: purine-nucleoside phosphorylase (EC 2.4.2.1). Genes: KLO01_04090 (A0A512SWM2)
  a purine 2'-deoxy-D-ribonucleoside + phosphate = a purine nucleobase + 2-deoxy-alpha-D-ribose 1-phosphate [RHEA:36431]
